Riboflavin biosynthesis in Gelidibacter sediminis

Class: Cofactor biosynthesis. Proteins placed by automatic annotation (unreviewed entries).

Sub-pathway: 2-hydroxy-3-oxobutyl phosphate from D-ribulose 5-phosphate
Step 1 of 1: 3,4-dihydroxy-2-butanone-4-phosphate synthase (EC 4.1.99.12). Genes: ribB (BXY82_2450, A0A4R7PZE7)
  D-ribulose 5-phosphate = (2S)-2-hydroxy-3-oxobutyl phosphate + formate + H(+) [RHEA:18457]

Sub-pathway: 5-amino-6-(D-ribitylamino)uracil from GTP
Step 2 of 4: diaminohydroxyphosphoribosylaminopyrimidine deaminase (EC 3.5.4.26); 5-amino-6-(5-phosphoribosylamino)uracil reductase (EC 1.1.1.193). Genes: BXY82_2620 (A0A4R7PZW5)
  2,5-diamino-6-hydroxy-4-(5-phosphoribosylamino)-pyrimidine + H2O + H(+) = 5-amino-6-(5-phospho-D-ribosylamino)uracil + NH4(+) [RHEA:21868]
  5-amino-6-(5-phospho-D-ribitylamino)uracil + NADP(+) = 5-amino-6-(5-phospho-D-ribosylamino)uracil + NADPH + H(+) [RHEA:17845]

Sub-pathway: riboflavin from 2-hydroxy-3-oxobutyl phosphate and 5-amino-6-(D-ribitylamino)uracil
Step 1 of 2: 6,7-dimethyl-8-ribityllumazine synthase (EC 2.5.1.78). Genes: ribH (BXY82_2666, A0A4R7PJ09)
  (2S)-2-hydroxy-3-oxobutyl phosphate + 5-amino-6-(D-ribitylamino)uracil = 6,7-dimethyl-8-(1-D-ribityl)lumazine + phosphate + 2 H2O + H(+) [RHEA:26152]
